Pathway: RNA polymerase - Lactiplantibacillus argentoratensis
KEGG pathway larg03020
Organism: Lactiplantibacillus argentoratensis (Prokaryotes > Bacteria > Bacilli > Lactiplantibacillus)
The steps and any description are KEGG's general ones. This genome's genes are matched to them by orthology.
Class: Genetic Information Processing > Transcription

[Genes]
* LPA65_04115: DNA-directed RNA polymerase subunit beta [K03043; EC 2.7.7.6]
* rpoC (LPA65_04120): DNA-directed RNA polymerase subunit beta' [K03046; EC 2.7.7.6]
* LPA65_04285: DNA-directed RNA polymerase subunit alpha [K03040; EC 2.7.7.6]
* LPA65_06415: DNA-directed RNA polymerase subunit omega [K03060; EC 2.7.7.6]
* LPA65_02085: DNA-directed RNA polymerase subunit delta [K03048]
